IMP biosynthesis via salvage pathway in Brenneria salicis ATCC 15712 = DSM 30166

Class: Purine metabolism. Proteins placed by automatic annotation (unreviewed entries).

Sub-pathway: IMP from hypoxanthine
Step 1 of 1: hypoxanthine phosphoribosyltransferase (EC 2.4.2.8). Genes: DES54_11124 (A0A366I7J5)
  IMP + diphosphate = hypoxanthine + 5-phospho-alpha-D-ribose 1-diphosphate [RHEA:17973]
  GMP + diphosphate = guanine + 5-phospho-alpha-D-ribose 1-diphosphate [RHEA:25424]
